Organism: Ligilactobacillus equi DPC 6820. Proteins placed by automatic annotation (unreviewed entries).

Sub-pathway: chorismate from D-erythrose 4-phosphate and phosphoenolpyruvate
Step 3 of 7: 3-dehydroquinate dehydratase (EC 4.2.1.10). Genes: aroD (LEQ_2045c, V7HUC6)
  3-dehydroquinate = 3-dehydroshikimate + H2O [RHEA:21096]
Step 4 of 7: shikimate dehydrogenase (NADP(+)) (EC 1.1.1.25); quinate/shikimate dehydrogenase [NAD(P)(+)] (EC 1.1.1.282); quinate/shikimate dehydrogenase (NAD(+)) (EC 1.1.1.24). Genes: aroE (LEQ_2046c, V7HX23)
  shikimate + NADP(+) = 3-dehydroshikimate + NADPH + H(+) [RHEA:17737]
  L-quinate + NAD(+) = 3-dehydroquinate + NADH + H(+) [RHEA:22364]
  shikimate + NAD(+) = 3-dehydroshikimate + NADH + H(+) [RHEA:17741]

Pathway: chorismate biosynthesis (metabolic intermediate biosynthesis) in Ligilactobacillus equi DPC 6820.
